External stimuli response > pathogen > pattern-triggered immunity (PTI) network > fungal elicitor response > CERK1-LYK5 chitin receptor complex
Lolium perenne, MapMan bin assignment (PLAZA 5.0)

Identifier: 26.9.1.2.1
Parent bin: External stimuli response > pathogen > pattern-triggered immunity (PTI) network > fungal elicitor response
Child terms with annotated genes: External stimuli response > pathogen > pattern-triggered immunity (PTI) network > fungal elicitor response > CERK1-LYK5 chitin receptor complex > component CERK1 (1)

External stimuli response > pathogen > pattern-triggered immunity (PTI) network > fungal elicitor response > CERK1-LYK5 chitin receptor complex > component CERK1 (1):
V3.Lp_chr7_0.1G4168
